Organism: Sclerurus mexicanus. Proteins placed by automatic annotation (unreviewed entries).

Sub-pathway: (R)-lactate from methylglyoxal
Step 1 of 2: lactoylglutathione lyase (EC 4.4.1.5). Genes: Glo1 (SCLMEX_R00246, A0A7K8WTS0)
  (R)-S-lactoylglutathione = methylglyoxal + glutathione [RHEA:19069]

Pathway: methylglyoxal degradation (secondary metabolite metabolism) in Sclerurus mexicanus.
